A KEGG organism pathway
Organism: Epidermidibacterium keratini (Prokaryotes > Bacteria > Actinomycetota > Epidermidibacterium)
Derived from the reference map by orthology, which does not show that the pathway is active here.

Reaction sequence 1
1) Propanoyl-CoA => (S)-Methylmalonyl-CoA. ATP + Propanoyl-CoA + HCO3- <=> ADP + Orthophosphate + (S)-Methylmalonyl-CoA (R01859, EC 6.4.1.3). Catalysed by acetyl-CoA/propionyl-CoA/long-chain acyl-CoA carboxylase, biotin carboxylase, biotin carboxyl carrier protein: EK0264_15245; acetyl-CoA/propionyl-CoA carboxylase carboxyl transferase subunit: EK0264_02570; propionyl-CoA/long-chain acyl-CoA carboxylase carboxyl transferase subunit: EK0264_15260; acyl-CoA carboxylase epsilon subunit: EK0264_15255.
2) (S)-Methylmalonyl-CoA => (R)-Methylmalonyl-CoA. (R)-Methylmalonyl-CoA <=> (S)-Methylmalonyl-CoA (R02765, EC 5.1.99.1). Catalysed by methylmalonyl-CoA/ethylmalonyl-CoA epimerase: mce (EK0264_16520).
3) (R)-Methylmalonyl-CoA <=> Succinyl-CoA (R00833, EC 5.4.99.2). Catalysed by methylmalonyl-CoA mutase: EK0264_02605, scpA (EK0264_02610).

Reaction sequence 2 (genes listed for only part of it)
1) Acetyl-CoA => Acetoacetyl-CoA. 2 Acetyl-CoA <=> CoA + Acetoacetyl-CoA (R00238, EC 2.3.1.9). Catalysed by acetyl-CoA C-acetyltransferase: EK0264_00885, EK0264_02170, EK0264_07670, EK0264_10340, EK0264_14050, EK0264_16525, EK0264_19130.
2) Acetoacetyl-CoA => (R)-3-Hydroxybutanoyl-CoA. Reaction R01977. No gene is listed for this step.
3) (R)-3-Hydroxybutanoyl-CoA => Crotonoyl-CoA. Reaction R03027. No gene is listed for this step.
4) Crotonoyl-CoA => (2S)-Ethylmalonyl-CoA. Reaction R09291. No gene is listed for this step.
5) (2S)-Ethylmalonyl-CoA <=> (2R)-Ethylmalonyl-CoA (R09979, EC 5.1.99.1). Catalysed by methylmalonyl-CoA/ethylmalonyl-CoA epimerase: mce.
6) (2R)-Ethylmalonyl-CoA <=> (2S)-Methylsuccinyl-CoA (R09292, EC 5.4.99.63). Catalysed by ethylmalonyl-CoA mutase: EK0264_16435.
7) (2S)-Methylsuccinyl-CoA => 2-Methylfumaryl-CoA. Reaction R09293. No gene is listed for this step.
8) 2-Methylfumaryl-CoA => L-erythro-3-Methylmalyl-CoA. L-erythro-3-Methylmalyl-CoA <=> 2-Methylfumaryl-CoA + H2O (R05076, EC 4.2.1.148). Catalysed by 2-methylfumaryl-CoA hydratase: EK0264_18180.
9) L-erythro-3-Methylmalyl-CoA => Propanoyl-CoA + Glyoxylate. Propanoyl-CoA + Glyoxylate <=> L-erythro-3-Methylmalyl-CoA (R00934, EC 4.1.3.24). Catalysed by malyl-CoA/(S)-citramalyl-CoA lyase: EK0264_04565.
10) Glyoxylate <=> L-Malyl-CoA. L-Malyl-CoA <=> Acetyl-CoA + Glyoxylate (R00473, EC 4.1.3.24). Catalysed by malyl-CoA/(S)-citramalyl-CoA lyase: EK0264_04565.
11) L-Malyl-CoA => (S)-Malate. Reaction R10612. No gene is listed for this step.
12) From the product of step 9: Propanoyl-CoA => (S)-Methylmalonyl-CoA. Reaction R01859 (EK0264_15245, EK0264_02570, EK0264_15260, EK0264_15255), as in step 1 of reaction sequence 1.
13) (S)-Methylmalonyl-CoA => (R)-Methylmalonyl-CoA. Reaction R02765 (mce), as in step 2 of reaction sequence 1.
14) (R)-Methylmalonyl-CoA => Succinyl-CoA. Reaction R00833 (EK0264_02605, scpA), as in step 3 of reaction sequence 1.

Reaction sequence 3 (genes listed for only part of it)
1) D-Ribulose 1,5-bisphosphate => 2-Phosphoglycolate + 3-Phospho-D-glycerate. Reaction R03140. No gene is listed for this step.
2) 2-Phosphoglycolate => Glycolate. 2-Phosphoglycolate + H2O <=> Glycolate + Orthophosphate (R01334, EC 3.1.3.18). Catalysed by phosphoglycolate phosphatase: EK0264_13090.
3) Glycolate + Oxygen <=> Glyoxylate + Hydrogen peroxide (R00475, EC 1.1.3.15). Catalysed by glycolate dehydrogenase FAD-linked subunit: EK0264_04480, EK0264_12010.
4) Hydrogen peroxide => Oxygen. 2 Hydrogen peroxide <=> Oxygen + 2 H2O (R00009, EC 1.11.1.6). Catalysed by catalase: EK0264_08975, EK0264_10760.
5) From the product of step 3: Glyoxylate + L-Glutamate => 2-Oxoglutarate + Glycine. Glycine + 2-Oxoglutarate <=> Glyoxylate + L-Glutamate (R00372, EC 2.6.1.44). Catalysed by alanine-glyoxylate transaminase / serine-glyoxylate transaminase / serine-pyruvate transaminase: EK0264_01210.
- Alternative to step 5: Glyoxylate => Glycine. L-Alanine + Glyoxylate <=> Pyruvate + Glycine (R00369, EC 2.6.1.44). Catalysed by alanine-glyoxylate transaminase / serine-glyoxylate transaminase / serine-pyruvate transaminase: EK0264_01210.
6) Glycine => L-Serine. 5,10-Methylenetetrahydrofolate + Glycine + H2O <=> Tetrahydrofolate + L-Serine (R00945, EC 2.1.2.1). Catalysed by glycine hydroxymethyltransferase: EK0264_17645.
7) L-Serine + Glyoxylate <=> Hydroxypyruvate + Glycine (R00588, EC 2.6.1.45). Catalysed by alanine-glyoxylate transaminase / serine-glyoxylate transaminase / serine-pyruvate transaminase: EK0264_01210.
8) Hydroxypyruvate => D-Glycerate. Reaction R01388 or R01392. No gene is listed for this step.
9) D-Glycerate => 3-Phospho-D-glycerate. Reaction R01514. No gene is listed for this step.
10) From the product of step 7: Glycine => Ammonia. Glycine + Tetrahydrofolate + NAD+ <=> 5,10-Methylenetetrahydrofolate + Ammonia + CO2 + NADH + H+ (R01221, EC 1.4.1.27). Catalysed by glycine cleavage system P protein (glycine dehydrogenase): gcvP (EK0264_19070); dihydrolipoyl dehydrogenase: lpdA (EK0264_02340); glycine cleavage system T protein (aminomethyltransferase): gcvT (EK0264_02220); glycine cleavage system H protein: gcvH (EK0264_19095).

Reaction sequence 4 (genes listed for only part of it)
1) Acetyl-CoA + Oxaloacetate <=> Citrate. Citrate + CoA <=> Acetyl-CoA + H2O + Oxaloacetate (R00351, EC 2.3.3.1). Catalysed by citrate synthase: EK0264_14985, EK0264_16040, EK0264_16045.
2) Citrate <=> cis-Aconitate. Citrate <=> cis-Aconitate + H2O (R01325, EC 4.2.1.3). Catalysed by aconitate hydratase: acnA (EK0264_18710).
3) cis-Aconitate <=> Isocitrate. Isocitrate <=> cis-Aconitate + H2O (R01900, EC 4.2.1.3). Catalysed by aconitate hydratase: acnA.
4) Isocitrate => Glyoxylate. Reaction R00479. No gene is listed for this step.
5) Acetyl-CoA + Glyoxylate => (S)-Malate. Reaction R00473 (EK0264_04565), as in step 10 of reaction sequence 2. Then: L-Malyl-CoA + H2O <=> (S)-Malate + CoA (R10612). No gene is listed for this reaction.
6) (S)-Malate <=> Oxaloacetate. (S)-Malate + NAD+ <=> Oxaloacetate + NADH + H+ (R00342, EC 1.1.1.37). Catalysed by malate dehydrogenase: EK0264_16420.

Further reactions
- Formate <=> CO2. Formate + NAD+ <=> H+ + CO2 + NADH (R00519, EC 1.17.1.9). Catalysed by formate dehydrogenase major subunit: EK0264_09650, EK0264_09655; formate dehydrogenase iron-sulfur subunit: EK0264_09660.
- 2-Oxoglutarate + Glyoxylate => 2-Hydroxy-3-oxoadipate. 2-Hydroxy-3-oxoadipate + CO2 <=> 2-Oxoglutarate + Glyoxylate (R00474, EC 2.2.1.5). Catalysed by multifunctional 2-oxoglutarate metabolism enzyme: EK0264_16200.
- Glycolate => Glyoxylate. Glycolate + Acceptor <=> Glyoxylate + Reduced acceptor (R00476, EC 1.1.99.14). Catalysed by glycolate dehydrogenase FAD-linked subunit: EK0264_04480, EK0264_12010.
- L-Glutamate => L-Glutamine. ATP + L-Glutamate + Ammonia <=> ADP + Orthophosphate + L-Glutamine (R00253, EC 6.3.1.2). Catalysed by glutamine synthetase: glnA (EK0264_02300), glnA (EK0264_02385).
- D-Glycerate => 2-Phospho-D-glycerate. D-Glycerate + ATP <=> 2-Phospho-D-glycerate + ADP (R08572, EC 2.7.1.165). Catalysed by glycerate 2-kinase: EK0264_02180, EK0264_12535.
- Acetate => Acetyl-CoA. ATP + Acetate + CoA <=> AMP + Diphosphate + Acetyl-CoA (R00235, EC 6.2.1.1). Catalysed by acetyl-CoA synthetase: EK0264_02390, acs (EK0264_07355), EK0264_16015.
- 4-Hydroxy-2-oxoglutarate <=> Pyruvate + Glyoxylate (R00470, EC 4.1.3.42). Catalysed by 2-dehydro-3-deoxyphosphogluconate aldolase / (4S)-4-hydroxy-2-oxoglutarate aldolase: eda (EK0264_04500), eda (EK0264_10210).
- N-Formylderivatives => Formate. Formamide + H2O <=> Formate + Ammonia (R00524, EC 3.5.1.49). Catalysed by formamidase: EK0264_18875.
- N-Formylderivatives => Formate. 10-Formyltetrahydrofolate + H2O <=> Formate + Tetrahydrofolate (R00944, EC 3.5.1.10). Catalysed by formyltetrahydrofolate deformylase: purU (EK0264_10745).

Compounds on the reference map, across all species
Oxygen; CO2; Ammonia; Pyruvate; Acetyl-CoA; L-Glutamate; 2-Oxoglutarate; Hydrogen peroxide; Acetate; Oxaloacetate; Glycine; Succinate; Glyoxylate; L-Aspartate; Formate; L-Glutamine; L-Serine; Succinyl-CoA; Propanoyl-CoA; Glycerone phosphate; Butanoyl-CoA; (S)-Malate; Citrate; Glycolate; Hydroxypyruvate; 3-Phospho-D-glycerate; Oxalate; D-Glycerate; Glycolaldehyde; Isocitrate; Oxalyl-CoA; Acetoacetyl-CoA; cis-Aconitate; meso-Tartaric acid; 2-Phospho-D-glycerate; (S)-Methylmalonyl-CoA; Formyl-CoA; Crotonoyl-CoA; Pentanoyl-CoA; (R,R)-Tartaric acid; Dihydroxyfumarate; 2-Phosphoglycolate; 4-Hydroxy-2-oxoglutarate; 2-Hydroxy-3-oxopropanoate; D-Ribulose 1,5-bisphosphate; (R)-Methylmalonyl-CoA; Ethylene glycol; Mesaconate; 3-Ethylmalate; 3-Oxalomalate; 3-Propylmalate; Formyl phosphate; 2-Hydroxy-3-oxoadipate; 2-Hydroxy-3-oxosuccinate; trans-2,3-Epoxysuccinate; (R)-3-Hydroxybutanoyl-CoA; L-threo-3-Methylaspartate; L-Malyl-CoA; Iminoaspartate; L-erythro-3-Methylmalyl-CoA; 2-Methylfumaryl-CoA; N-Formylderivatives; (2S)-Ethylmalonyl-CoA; (2S)-Methylsuccinyl-CoA; D-erythro-3-Hydroxyaspartate; (2R)-Ethylmalonyl-CoA; D-Ribulose 1-phosphate

The pathway described above: Glyoxylate and dicarboxylate metabolism - Epidermidibacterium keratini
KEGG pathway eke00630
Class: Metabolism > Carbohydrate metabolism

Modules complete in this genome
- Propanoyl-CoA metabolism, propanoyl-CoA => succinyl-CoA (M00741)
- Glycine cleavage system (M00621)

Related pathways
- Glycolysis / Gluconeogenesis; Citrate cycle (TCA cycle); Pentose phosphate pathway; Ascorbate and aldarate metabolism; Fatty acid degradation; Purine metabolism; Alanine, aspartate and glutamate metabolism; Glycine, serine and threonine metabolism; Cysteine and methionine metabolism; Pyruvate metabolism; Carbon fixation by Calvin cycle; Vitamin B6 metabolism; Nitrogen metabolism
